Fatty acid biosynthesis (plastidial) in Linum usitatissimum

Organism: Linum usitatissimum. PlantSEED functional roles with their genes and reactions; genes were assigned by protein similarity to curated Arabidopsis enzymes.

Acetyl-coenzyme A carboxyl transferase alpha chain (EC 6.4.1.2)
  genes: Lus10017184, Lus10021126
  ATP + Acetyl-CoA + H2CO3 <=> ADP + Phosphate + H+ + Malonyl-CoA
Acetyl-coenzyme A carboxyl transferase beta chain (EC 6.4.1.2)
  genes: Lus10002473
  ATP + Acetyl-CoA + H2CO3 <=> ADP + Phosphate + H+ + Malonyl-CoA
Acetyl-coenzyme A carboxyl transferase domain of homomeric ACCase (EC 6.4.1.2)
  genes: Lus10006934, Lus10024748, Lus10024747
  ATP + Acetyl-CoA + H2CO3 <=> ADP + Phosphate + H+ + Malonyl-CoA
Biotin carboxyl carrier domain of homomeric Acetyl-CoA carboxylase
  genes: Lus10006934, Lus10024748, Lus10024747
  ATP + Acetyl-CoA + H2CO3 <=> ADP + Phosphate + H+ + Malonyl-CoA
Biotin carboxylase domain of homomeric ACCase (EC 6.3.4.14)
  genes: Lus10006934, Lus10024748, Lus10024747
  ATP + Acetyl-CoA + H2CO3 <=> ADP + Phosphate + H+ + Malonyl-CoA
Enoyl-[acyl-carrier-protein] reductase [NADH] (EC 1.3.1.9)
  genes: Lus10012019, Lus10004186, Lus10021040, Lus10016274
  NAD + Octanoyl-ACP <=> NADH + H+ + (2E)-Octenoyl-[acp]
  NADH + (2E)-Octadecenoyl-[acp] <=> NAD + Stearoyl-[acyl-carrier protein]
  NAD + Hexanoyl-ACP <=> NADH + H+ + (2E)-Hexenoyl-[acp]
  NADH + H+ + Crotonyl-ACPs <=> NAD + Butyryl-ACP
  NAD + Cis-vaccenoyl-ACPs <=> NADH + H+ + a cis-vaccen-2-enoyl-[acp]
  NAD + Myristoyl-ACPs <=> NADH + 2 H+ + (2E)-Tetradecenoyl-[acp]
  NADH + H+ + (2E)-Hexadecenoyl-[acp] <=> NAD + Palmitoyl-ACP
  NAD + Dodecanoyl-ACP <=> NADH + 2 H+ + (2E)-Dodecenoyl-[acp]
  NAD + Decanoyl-ACP <=> NADH + H+ + Trans-D2-decenoyl-ACPs
3-hydroxyacyl-[acyl-carrier-protein] dehydratase, FabZ form (EC 4.2.1.59)
  genes: Lus10020419, Lus10015830
  R-3-hydroxy-cis-vaccenoyl-ACPs <=> H2O + a cis-vaccen-2-enoyl-[acp]
  (R)-3-Hydroxydecanoyl-[acyl-carrier protein] <=> H2O + Trans-D2-decenoyl-ACPs
  R-3-Hydroxypalmitoyl-ACPs <=> H2O + H+ + (2E)-Hexadecenoyl-[acp]
  D-3-Hydroxydodecanoyl-[acp] <=> H2O + (2E)-Dodecenoyl-[acp]
  3-Hydroxy-octanoyl-ACPs <=> H2O + (2E)-Octenoyl-[acp]
  D-3-Hydroxyhexanoyl-[acp] <=> H2O + (2E)-Hexenoyl-[acp]
  Beta-3-hydroxybutyryl-ACPs <=> H2O + Crotonyl-ACPs
  HMA <=> H2O + (2E)-Tetradecenoyl-[acp]
  R-3-hydroxystearoyl-ACPs <=> H2O + (2E)-Octadecenoyl-[acp]
3-oxoacyl-[acyl-carrier protein] reductase (EC 1.1.1.100)
  genes: Lus10036980, Lus10015821
  NADP + (R)-3-Hydroxydecanoyl-[acyl-carrier protein] <=> NADPH + H+ + 3-oxodecanoyl-acp
  NADP + R-3-hydroxy-cis-vaccenoyl-ACPs <=> NADPH + H+ + 3-oxo-cis-vaccenoyl-ACPs
  NADPH + H+ + Acetoacetyl-ACP <=> NADP + Beta-3-hydroxybutyryl-ACPs
  NADP + D-3-Hydroxydodecanoyl-[acp] <=> NADPH + 3-oxododecanoyl-acp
  NADP + R-3-hydroxystearoyl-ACPs <=> NADPH + H+ + 3-Oxostearoyl-[acp]
  NADP + D-3-Hydroxyhexanoyl-[acp] <=> NADPH + 3-Oxohexanoyl-[acp]
  NADP + 3-Hydroxy-octanoyl-ACPs <=> NADPH + H+ + 3-oxooctanoyl-acp
  NADP + HMA <=> NADPH + 3-oxotetradecanoyl-acp
  NADP + R-3-Hydroxypalmitoyl-ACPs <=> NADPH + H+ + 3-oxohexadecanoyl-acp
Malonyl CoA-acyl carrier protein transacylase (EC 2.3.1.39)
  genes: Lus10042255, Lus10026397
  H+ + Malonyl-CoA + ACP <=> CoA + Malonyl-acyl-carrierprotein-
3-oxoacyl-[acyl-carrier-protein] synthase, KASI (EC 2.3.1.41)
  genes: Lus10025390, Lus10001814, Lus10040883, Lus10003195, Lus10004935
  Butyryl-ACP + Malonyl-acyl-carrierprotein- <=> CO2 + 3-Oxohexanoyl-[acp] + ACP
  Octanoyl-ACP + Malonyl-acyl-carrierprotein- <=> CO2 + 3-oxodecanoyl-acp + ACP
  Malonyl-acyl-carrierprotein- + Palmitoleoyl-ACPs <=> CO2 + ACP + 3-oxo-cis-vaccenoyl-ACPs
  Dodecanoyl-ACP + Malonyl-acyl-carrierprotein- <=> CO2 + 3-oxotetradecanoyl-acp + ACP
  Malonyl-acyl-carrierprotein- + Myristoyl-ACPs <=> CO2 + 3-oxohexadecanoyl-acp + ACP
  H+ + Hexanoyl-ACP + Malonyl-acyl-carrierprotein- <=> CO2 + 3-oxooctanoyl-acp + ACP
  Decanoyl-ACP + Malonyl-acyl-carrierprotein- <=> CO2 + 3-oxododecanoyl-acp + ACP
Long-chain-fatty-acid--CoA ligase (EC 6.2.1.3)
  genes: Lus10001830, Lus10032380, Lus10023089, Lus10029669, Lus10042707, Lus10018178, Lus10025657, Lus10021021, Lus10023832, Lus10002414, Lus10032840, Lus10012307, Lus10016085, Lus10016083, Lus10004483, Lus10029918, Lus10002454, Lus10010530
  ATP + CoA + octanoate <=> PPi + AMP + Octanoyl-CoA
  ATP + CoA + Decanoate <=> PPi + AMP + Decanoyl-CoA
  ATP + CoA + Linoleate <=> PPi + AMP + Linoleoyl-CoA
  ATP + CoA + Palmitate <=> PPi + AMP + Palmitoyl-CoA
  ATP + CoA + Myristic acid <=> PPi + AMP + Myristoyl-CoA
  ATP + CoA + ocdca <=> PPi + AMP + strcoa
  ATP + CoA + Oleate <=> PPi + AMP + cis-octadec-9-enoyl-coa
  ATP + CoA + Nervonic acid <=> PPi + AMP + Nervonoyl-CoA
  ATP + CoA + Docosanoate <=> PPi + AMP + Behenoyl-CoA
Acyl-CoA thioesterase II (EC 3.1.2.-)
  genes: Lus10030385, Lus10037853
  H2O + Palmitoyl-CoA => CoA + H+ + Palmitate
  H2O + cis-octadec-9-enoyl-coa => CoA + H+ + Oleate
  H2O + strcoa => CoA + H+ + ocdca
  H2O + Lauroyl-CoA => CoA + H+ + ddca
Palmitoyl-[acyl carrier protein] thioesterase (EC 3.1.2.-)
  genes: Lus10035900, Lus10025763, Lus10013480, Lus10017751, Lus10025762, Lus10035901, Lus10000365, Lus10034617, Lus10033072, Lus10007942
  H2O + Palmitoyl-ACP <=> Palmitate + ACP
Oleoyl-[acyl carrier protein] thioesterase (EC 3.1.2.14)
  genes: Lus10022772, Lus10025912, Lus10038190, Lus10011839, Lus10035900, Lus10025763, Lus10013480, Lus10017751, Lus10025762, Lus10035901, Lus10000365, Lus10034617, Lus10033072, Lus10007942
  H2O + H+ + Oleoyl-ACPs <=> Oleate + ACP
  H2O + Cis-vaccenoyl-ACPs <=> H+ + ACP + (Z)-11-octadecenoic acid
Stearoyl-[acyl carrier protein] thioesterase (EC 3.1.2.-)
  genes: Lus10035900, Lus10025763, Lus10013480, Lus10017751, Lus10025762, Lus10035901, Lus10000365, Lus10034617, Lus10033072, Lus10007942
  H2O + Stearoyl-[acyl-carrier protein] <=> ocdca + ACP
3-oxoacyl-[acyl-carrier-protein] synthase, KASIII (EC 2.3.1.180)
  genes: Lus10032246, Lus10024608, Lus10028925, Lus10004342
  Acetyl-CoA + Malonyl-acyl-carrierprotein- <=> CoA + CO2 + Acetoacetyl-ACP
3-oxoacyl-[acyl-carrier-protein] synthase, KASII (EC 2.3.1.179)
  genes: Lus10034886, Lus10033422
  2 H+ + Malonyl-CoA + Palmitoyl-ACP <=> CoA + CO2 + 3-Oxostearoyl-[acp]

Class: Fatty acids

MetaCyc pathways covered: fatty acid elongation -- saturated; fatty acid biosynthesis initiation I; long-chain fatty acid activation; oleate biosynthesis I (plants); palmitate biosynthesis II (bacteria and plants); stearate biosynthesis II (bacteria and plants)